# Teichoic acid biosynthesis - Martelella mediterranea
KEGG pathway mmed00552
Organism: Martelella mediterranea (Prokaryotes > Bacteria > Alphaproteobacteria > Martelella)
The steps and any description are KEGG's general ones. This genome's genes are matched to them by orthology.
Class: Metabolism > Glycan biosynthesis and metabolism

Teichoic acids (TAs) are a class of cell surface glycopolymers found in the cell wall of Gram-positive bacteria. They are anionic polymers consisting of glycerol phosphate (GroP) or ribitol phosphate (RboP) repeat units linked by phosphodiester bonds. There are two types of teichoic acids: wall teichoic acid (WTA), which is attached to peptidoglycan by a disaccharide linkage unit, and lipoteichoic acid (LTA), which is attached to the plasma membrane by the Glc-DAG anchor. The repat units of both WTA and LTA may further be modified by glycosyl residues and/or D-alanine esters, generating structural variations.

Reactions
- di-trans,poly-cis-Undecaprenyl diphosphate => di-trans,poly-cis-Undecaprenyl phosphate. di-trans,poly-cis-Undecaprenyl diphosphate + H2O <=> di-trans,poly-cis-Undecaprenyl phosphate + Orthophosphate (R05627, EC 3.6.1.27). Catalysed by undecaprenyl-diphosphatase: uppP (Mame_04090).
- UDP-N-acetyl-D-glucosamine + di-trans,poly-cis-Undecaprenyl phosphate => N-Acetyl-alpha-D-glucosaminyl-diphospho-ditrans,octacis-undecaprenol. UDP-N-acetyl-D-glucosamine + di-trans,poly-cis-Undecaprenyl phosphate <=> N-Acetyl-alpha-D-glucosaminyl-diphospho-ditrans,octacis-undecaprenol + UMP (R12859, EC 2.7.8.33). Catalysed by UDP-GlcNAc:undecaprenyl-phosphate/decaprenyl-phosphate GlcNAc-1-phosphate transferase: wecA (Mame_04142).
